Gut microbiome atlas model msp_0737: Phenylalanine, tyrosine and tryptophan biosynthesis
Organism: unclassified Clostridiales Family XIII. Incertae Sedis (metagenomic species pangenome msp_0737)
6 reactions.
The model file names no subsystems; reactions are grouped by the subsystem or pathway that their identifiers have in BiGG, VMH, KEGG or MetaCyc, so a group may be only a fragment of its pathway.

1. L-Aspartate:2-oxoglutarate aminotransferase, EC 2.6.1.57, 2.6.1.78
   Oxaloacetate + Pretyrosine <=> L-Aspartate + Prephenate  (cytosol)

2. Phosphoenolpyruvate:D-erythrose-4-phosphate, EC 2.5.1.54, 4.1.2.15
   H2O + Phosphoenolpyruvate + D-Erythrose4-phosphate => Phosphate + H+ + DAHP  (cytosol)

3. 2-Dehydro-3-deoxy-D-arabino-heptonate 7-phosphate phosphate-lyase, EC 4.2.3.4, 4.6.1.3
   DAHP => Phosphate + H+ + 5-Dehydroquinate  (cytosol)

4. ATP:shikimate 3-phosphotransferase, EC 2.7.1.71
   ATP + Shikimate => ADP + 3-phosphoshikimate  (cytosol)

5. Phosphoenolpyruvate:3-phosphoshikimate, EC 2.5.1.19
   Phosphoenolpyruvate + 3-phosphoshikimate <=> Phosphate + H+ + 5-O--1-Carboxyvinyl-3-phosphoshikimate  (cytosol)

6. 5-O-(1-Carboxyvinyl)-3-phosphoshikimate phosphate-lyase, EC 4.2.3.5
   5-O--1-Carboxyvinyl-3-phosphoshikimate => Phosphate + H+ + Chorismate  (cytosol)